IMP biosynthesis via salvage pathway in Steinernema carpocapsae

Class: Purine metabolism. Proteins placed by automatic annotation (unreviewed entries).

Sub-pathway: IMP from AMP
Step 1 of 1: AMP deaminase (EC 3.5.4.6). Genes: L596_014929 (A0A4U5NEB2)
  AMP + H2O + H(+) = IMP + NH4(+) [RHEA:14777]

Sub-pathway: IMP from hypoxanthine
Step 1 of 1: hypoxanthine phosphoribosyltransferase (EC 2.4.2.8). Genes: L596_027031 (A0A4U5M341)
  IMP + diphosphate = hypoxanthine + 5-phospho-alpha-D-ribose 1-diphosphate [RHEA:17973]

Not placed at a step:
Other members. Genes: L596_014929 (A0A4U5NDC5)
